PpGpp biosynthesis in Edaphobacillus lindanitolerans

Class: Purine metabolism. Proteins placed by automatic annotation (unreviewed entries).

Sub-pathway: ppGpp from GTP
Step 1 of 2: GTP diphosphokinase (EC 2.7.6.5). Genes: SAMN05428946_1553 (A0A1U7PQ56)
  GTP + ATP = guanosine 3'-diphosphate 5'-triphosphate + AMP [RHEA:22088]

Not placed at a step:
Other members. Genes: SAMN05428946_0404 (A0A1U7PHN1)
